A KEGG organism pathway
Organism: Erwinia pyri (Prokaryotes > Bacteria > Enterobacteria > Erwinia)
Derived from the reference map by orthology, which does not show that the pathway is active here.

Reactions:
D-Glucose 1-phosphate => dTDP-glucose. dTTP + D-Glucose 1-phosphate <=> Diphosphate + dTDP-glucose (R02328, EC 2.7.7.24). Catalysed by glucose-1-phosphate thymidylyltransferase: rfbA (Q3V30_20315).
dTDP-glucose => dTDP-4-oxo-6-deoxy-D-glucose. dTDP-glucose <=> dTDP-4-oxo-6-deoxy-D-glucose + H2O (R06513, EC 4.2.1.46). Catalysed by dTDP-glucose 4,6-dehydratase: rfbB (Q3V30_20320).

The pathway described above: Acarbose and validamycin biosynthesis - Erwinia pyri
KEGG pathway epi00525
Class: Metabolism > Biosynthesis of other secondary metabolites
